LPS lipid A biosynthesis in Candidatus Hakubella thermalkaliphila

Class: Bacterial outer membrane biogenesis. Proteins placed by automatic annotation (unreviewed entries).

Member: UDP-N-acetylglucosamine diphosphorylase (EC 2.7.7.23); glucosamine-1-phosphate N-acetyltransferase (EC 2.3.1.157). Genes: glmU (HKBW3S33_00760, A0A6V8P4S6)
  N-acetyl-alpha-D-glucosamine 1-phosphate + UTP + H(+) = UDP-N-acetyl-alpha-D-glucosamine + diphosphate [RHEA:13509]
  alpha-D-glucosamine 1-phosphate + acetyl-CoA = N-acetyl-alpha-D-glucosamine 1-phosphate + CoA + H(+) [RHEA:13725]
Member: glucosamine-1-phosphate N-acetyltransferase (EC 2.3.1.157); UDP-N-acetylglucosamine diphosphorylase (EC 2.7.7.23). Genes: glmU (HKBW3S34_00505, A0A6V8Q954)
  alpha-D-glucosamine 1-phosphate + acetyl-CoA = N-acetyl-alpha-D-glucosamine 1-phosphate + CoA + H(+) [RHEA:13725]
  N-acetyl-alpha-D-glucosamine 1-phosphate + UTP + H(+) = UDP-N-acetyl-alpha-D-glucosamine + diphosphate [RHEA:13509]
